Organism: Stella humosa ATCC 43930, genome GCF_006738645.1 (Alphaproteobacteria); 7 of 10 orthologous groups of one pathway present.

- AcoB, Pyruvate/2-oxoglutarate/acetoin dehydrogenase complex, dehydrogenase (E1) component, beta subunit (COG0022; EC 1.2.4.1): STVA_RS01295 (WP_123687657.1, 322 aa), STVA_RS08980 (WP_123688977.1, 337 aa), STVA_RS12725 (WP_123688306.1, 457 aa)
- AceF, Pyruvate/2-oxoglutarate dehydrogenase complex, dihydrolipoamide acyltransferase (E2) component (COG0508; EC 2.3.1.12): STVA_RS08985 (WP_123688976.1, 423 aa), STVA_RS12725 (WP_123688306.1, 457 aa), STVA_RS12730 (WP_123688307.1, 448 aa), STVA_RS23720 (WP_123692721.1, 410 aa)
- PorA, Pyruvate:ferredoxin oxidoreductase or related 2-oxoacid:ferredoxin oxidoreductase, alpha subunit (COG0674; EC 1.2.7.1): STVA_RS23080 (WP_123692497.1, 622 aa)
- PorB, Pyruvate:ferredoxin oxidoreductase or related 2-oxoacid:ferredoxin oxidoreductase, beta subunit (COG1013; EC 1.2.7.1): STVA_RS23075 (WP_123692495.1, 351 aa)
- PorG, Pyruvate:ferredoxin oxidoreductase or related 2-oxoacid:ferredoxin oxidoreductase, gamma subunit (COG1014; EC 1.2.7.1): STVA_RS03765 (WP_123694073.1, 1156 aa), STVA_RS23080 (WP_123692497.1, 622 aa)
- AcoA, TPP-dependent pyruvate or acetoin dehydrogenase subunit alpha (COG1071; EC 1.2.4.1): STVA_RS01290 (WP_245978108.1, 356 aa), STVA_RS08975 (WP_123688978.1, 410 aa), STVA_RS12720 (WP_123688305.1, 342 aa)
- AceE, Pyruvate dehydrogenase complex, dehydrogenase (E1) component (COG2609; EC 1.2.4.1): STVA_RS13455 (WP_123688438.1, 782 aa)
Not found in this genome: PorD (COG1144), PflD (COG1882), PDC1 (COG3961)

Pathway or system: Pyruvate oxidation.
